Achromobacter seleniivolatilans R39
===================================

Carbohydrate-active enzymes of this genome, by CAZy family (locus or protein name [GenBank protein]).
Taxonomy ID: 3047478
Lineage: cellular organisms; Bacteria; Pseudomonadati; Pseudomonadota; Betaproteobacteria; Burkholderiales; Alcaligenaceae; Achromobacter
Glycoside Hydrolases (GH) in 30 proteins; GlycosylTransferases (GT) in 48 proteins; Polysaccharide Lyases (PL) in 1 proteins; Carbohydrate Esterases (CE) in 2 proteins; Auxiliary Activitys (AA) in 1 proteins; Carbohydrate-Binding Modules (CBM) in 7 proteins

GH3 (1): RAS12_01810 (NagZ) [WMD21126.1]
GH13 (4): RAS12_07495 [WMD22213.1]; RAS12_07525 (TreY) [WMD22219.1]; RAS12_07500 (TreS) [WMD22214.1]; RAS12_07515 (TreZ) [WMD22217.1]
GH15 (1): RAS12_05510 [WMD21834.1]
GH23 (7): RAS12_20555 [WMD19001.1]; RAS12_22925 [WMD19447.1]; RAS12_19085 [WMD18723.1]; RAS12_28735 [WMD20534.1]; RAS12_16810 [WMD23752.1]; RAS12_06955 [WMD22107.1]; RAS12_30610 [WMD23987.1]
GH23+CBM50+CBM50 (1): RAS12_18535 [WMD18619.1]
GH24 (1): RAS12_12115 [WMD23083.1]
GH31 (1): RAS12_17940 [WMD18520.1]
GH73 (1): RAS12_09635 (FlgJ) [WMD22617.1]
GH77 (1): RAS12_07520 (MalQ) [WMD22218.1]
GH102 (1): RAS12_23820 [WMD19619.1]
GH103 (3): RAS12_02175 [WMD21196.1]; RAS12_14670 [WMD23561.1]; RAS12_14480 (MltB) [WMD23524.1]
GHnc (4): RAS12_24210 [WMD19693.1]; RAS12_01570 [WMD21079.1]; RAS12_23280 [WMD19516.1]; RAS12_09230 (MltG) [WMD22540.1]
GT2 (9): RAS12_17335 [WMD18402.1]; RAS12_24445 [WMD19735.1]; RAS12_16235 [WMD18200.1]; RAS12_18475 [WMD18609.1]; RAS12_07260 [WMD22168.1]; RAS12_01220 [WMD21018.1]; RAS12_01235 [WMD21021.1]; RAS12_12805 [WMD23212.1]; RAS12_11080 [WMD22886.1]
GT4 (20): RAS12_26405 [WMD20105.1]; RAS12_22875 [WMD19438.1]; RAS12_20570 [WMD19004.1]; RAS12_22550 [WMD19375.1]; RAS12_22555 [WMD19376.1]; RAS12_26395 [WMD20103.1]; RAS12_26410 [WMD20106.1]; RAS12_26415 [WMD20107.1]; RAS12_20150 [WMD18923.1]; RAS12_24455 [WMD19737.1]; RAS12_23015 [WMD19464.1]; RAS12_20430 [WMD18976.1]; RAS12_22535 [WMD19372.1]; RAS12_00035 [WMD20797.1]; RAS12_00280 [WMD20843.1]; RAS12_12800 [WMD23211.1]; RAS12_01210 [WMD21016.1]; RAS12_12815 [WMD23214.1]; RAS12_01225 [WMD21019.1]; RAS12_12790 [WMD23209.1]
GT5 (1): RAS12_07490 (GlgA) [WMD22212.1]
GT9 (2): RAS12_22605 (WaaC) [WMD19386.1]; RAS12_12775 [WMD23206.1]
GT19 (1): RAS12_09340 (LpxB) [WMD22561.1]
GT28 (1): RAS12_18075 (MurG) [WMD18543.1]
GT30 (1): RAS12_22610 [WMD19387.1]
GT51 (4): RAS12_22340 [WMD19335.1]; RAS12_19025 (MtgA) [WMD18712.1]; RAS12_11180 [WMD22906.1]; RAS12_02790 (PbpC) [WMD21311.1]
GT60 (1): RAS12_27210 [WMD20254.1]
GT73 (2): RAS12_20155 [WMD18924.1]; RAS12_12645 [WMD23187.1]
GT84+GH189+GH94 (1): RAS12_07640 [WMD22242.1]
GT104 (1): RAS12_01505 (EarP) [WMD21069.1]
GT119 (2): RAS12_23215 (RodA) [WMD19503.1]; RAS12_18080 (FtsW) [WMD18544.1]
GT121 (1): RAS12_16615 [WMD23749.1]
GTnc (1): RAS12_22545 [WMD19374.1]
PL1 (1): RAS12_20400 [WMD18971.1]
CE4 (1): RAS12_14895 (PuuE) [WMD23602.1]
CE11 (1): RAS12_18045 (LpxC) [WMD18537.1]
AA10+CBM73 (1): RAS12_16745 [WMD18292.1]
CBM48+GH13 (2): RAS12_07505 (GlgB) [WMD22215.1]; RAS12_07510 (GlgX) [WMD22216.1]
CBM50 (3): RAS12_25675 (LysM) [WMD19967.1]; RAS12_28165 [WMD23847.1]; RAS12_05705 [WMD21871.1]